Organism: Fusarium mundagurra. Proteins placed by automatic annotation (unreviewed entries).

Member: UDP-N-acetylglucosamine--dolichyl-phosphate N-acetylglucosaminephosphotransferase (EC 2.7.8.15). Genes: FMUND_3630 (A0A8H5Z208)
  a di-trans,poly-cis-dolichyl phosphate + UDP-N-acetyl-alpha-D-glucosamine = an N-acetyl-alpha-D-glucosaminyl-diphospho-di-trans,poly-cis-dolichol + UMP [RHEA:13289]
Member: dolichyldiphosphatase (EC 3.6.1.43). Genes: FMUND_2807 (A0A8H5Z1Q3)
  a di-trans,poly-cis-dolichyl diphosphate + H2O = a di-trans,poly-cis-dolichyl phosphate + phosphate + H(+) [RHEA:14385]
Member: dolichyl-phosphate-mannose--protein mannosyltransferase (EC 2.4.1.109). Genes: FMUND_14022 (A0A8H6D2R7)
  a di-trans,poly-cis-dolichyl beta-D-mannosyl phosphate + L-seryl-[protein] = 3-O-(alpha-D-mannosyl)-L-seryl-[protein] + a di-trans,poly-cis-dolichyl phosphate + H(+) [RHEA:17377]
  a di-trans,poly-cis-dolichyl beta-D-mannosyl phosphate + L-threonyl-[protein] = 3-O-(alpha-D-mannosyl)-L-threonyl-[protein] + a di-trans,poly-cis-dolichyl phosphate + H(+) [RHEA:53396]
Member: dolichyl-phosphate beta-D-mannosyltransferase (EC 2.4.1.83). Genes: FMUND_7843 (A0A8H5YJA0)
  a di-trans,poly-cis-dolichyl phosphate + GDP-alpha-D-mannose = a di-trans,poly-cis-dolichyl beta-D-mannosyl phosphate + GDP [RHEA:21184]
Member: dolichyl-diphosphooligosaccharide--protein glycotransferase (EC 2.4.99.18). Genes: FMUND_10217 (A0A8H5YBS2)
  a di-trans,poly-cis-dolichyl diphosphooligosaccharide + L-asparaginyl-[protein] = N(4)-(oligosaccharide-(1->4)-N-acetyl-beta-D-glucosaminyl-(1->4)-N-acetyl-beta-D-glucosaminyl)-L-asparaginyl-[protein] + a di-trans,poly-cis-dolichyl diphosphate + H(+) [RHEA:22980]
Member: GDP-Man:Man2GlcNAc2-PP-dolichol alpha-1,6-mannosyltransferase (EC 2.4.1.257); GDP-Man:Man1GlcNAc2-PP-dolichol alpha-1,3-mannosyltransferase (EC 2.4.1.132). Genes: FMUND_11597 (A0A8H5Y5P3)
  an alpha-D-Man-(1->3)-beta-D-Man-(1->4)-beta-D-GlcNAc-(1->4)-alpha-D-GlcNAc-diphospho-di-trans,poly-cis-dolichol + GDP-alpha-D-mannose = an alpha-D-Man-(1->3)-[alpha-D-Man-(1->6)]-beta-D-Man-(1->4)-beta-D-GlcNAc-(1->4)-alpha-D-GlcNAc-diphospho-di-trans,poly-cis-dolichol + GDP + H(+) [RHEA:29519]
  a beta-D-Man-(1->4)-beta-D-GlcNAc-(1->4)-alpha-D-GlcNAc-diphospho-di-trans,poly-cis-dolichol + GDP-alpha-D-mannose = an alpha-D-Man-(1->3)-beta-D-Man-(1->4)-beta-D-GlcNAc-(1->4)-alpha-D-GlcNAc-diphospho-di-trans,poly-cis-dolichol + GDP + H(+) [RHEA:29515]
Member: dolichyl-P-Man:Man5GlcNAc2-PP-dolichol alpha-1,3-mannosyltransferase (EC 2.4.1.258). Genes: FMUND_7952 (A0A8H5YKQ9)
  an alpha-D-Man-(1->2)-alpha-D-Man-(1->2)-alpha-D-Man-(1->3)-[alpha-D-Man-(1->6)]-beta-D-Man-(1->4)-beta-D-GlcNAc-(1->4)-alpha-D-GlcNAc-diphospho-di-trans,poly-cis-dolichol + a di-trans,poly-cis-dolichyl beta-D-mannosyl phosphate = an alpha-D-Man-(1->2)-alpha-D-Man-(1->2)-alpha-D-Man-(1->3)-[alpha-D-Man-(1->3)-alpha-D-Man-(1->6)]-beta-D-Man-(1->4)-beta-D-GlcNAc-(1->4)-alpha-D-GlcNAc-diphospho-di-trans,poly-cis-dolichol + a di-trans,poly-cis-dolichyl phosphate + H(+) [RHEA:29527]
Member: dolichyl-P-Man:Man7GlcNAc2-PP-dolichol alpha-1,6-mannosyltransferase (EC 2.4.1.260). Genes: FMUND_1748 (A0A8H6DN29)
  an alpha-D-Man-(1->2)-alpha-D-Man-(1->2)-alpha-D-Man-(1->3)-[alpha-D-Man-(1->2)-alpha-D-Man-(1->3)-alpha-D-Man-(1->6)]-beta-D-Man-(1->4)-beta-D-GlcNAc-(1->4)-alpha-D-GlcNAc-diphospho-di-trans,poly-cis-dolichol + a di-trans,poly-cis-dolichyl beta-D-mannosyl phosphate = an alpha-D-Man-(1->2)-alpha-D-Man-(1->2)-alpha-D-Man-(1->3)-[alpha-D-Man-(1->2)-alpha-D-Man-(1->3)-[alpha-D-Man-(1->6)]-alpha-D-Man-(1->6)]-beta-D-Man-(1->4)-beta-D-GlcNAc-(1->4)-alpha-D-GlcNAc-diphospho-di-trans,poly-cis-dolichol + a di-trans,poly-cis-dolichyl phosphate + H(+) [RHEA:29535]
Member: dolichyl-P-Glc:Glc2Man9GlcNAc2-PP-dolichol alpha-1,2-glucosyltransferase (EC 2.4.1.256). Genes: FMUND_2414 (A0A8H5Z101)
  an alpha-D-Glc-(1->3)-alpha-D-Glc-(1->3)-alpha-D-Man-(1->2)-alpha-D-Man-(1->2)-alpha-D-Man-(1->3)-[alpha-D-Man-(1->2)-alpha-D-Man-(1->3)-[alpha-D-Man-(1->2)-alpha-D-Man-(1->6)]-alpha-D-Man-(1->6)]-beta-D-Man-(1->4)-beta-D-GlcNAc-(1->4)-alpha-D-GlcNAc-diphospho-di-trans,poly-cis-dolichol + a di-trans,poly-cis-dolichyl beta-D-glucosyl phosphate = a alpha-D-Glc-(1->2)-alpha-D-Glc-(1->3)-alpha-D-Glc-(1->3)-alpha-D-Man-(1->2)-alpha-D-Man-(1->2)-alpha-D-Man-(1->3)-[alpha-D-Man-(1->2)-alpha-D-Man-(1->3)-[alpha-D-Man-(1->2)-alpha-D-Man-(1->6)]-alpha-D-Man-(1->6)]-beta-D-Man-(1->4)-beta-D-GlcNAc-(1->4)-alpha-D-GlcNAc-diphospho-di-trans,poly-cis-dolichol + a di-trans,poly-cis-dolichyl phosphate + H(+) [RHEA:29543]
Member: dolichyl-P-Glc:Glc1Man9GlcNAc2-PP-dolichol alpha-1,3-glucosyltransferase (EC 2.4.1.265). Genes: FMUND_901 (A0A8H5Z5U0)
  an alpha-D-Glc-(1->3)-alpha-D-Man-(1->2)-alpha-D-Man-(1->2)-alpha-D-Man-(1->3)-[alpha-D-Man-(1->2)-alpha-D-Man-(1->3)-[alpha-D-Man-(1->2)-alpha-D-Man-(1->6)]-alpha-D-Man-(1->6)]-beta-D-Man-(1->4)-beta-D-GlcNAc-(1->4)-alpha-D-GlcNAc-diphospho-di-trans,poly-cis-dolichol + a di-trans,poly-cis-dolichyl beta-D-glucosyl phosphate = an alpha-D-Glc-(1->3)-alpha-D-Glc-(1->3)-alpha-D-Man-(1->2)-alpha-D-Man-(1->2)-alpha-D-Man-(1->3)-[alpha-D-Man-(1->2)-alpha-D-Man-(1->3)-[alpha-D-Man-(1->2)-alpha-D-Man-(1->6)]-alpha-D-Man-(1->6)]-beta-D-Man-(1->4)-beta-D-GlcNAc-(1->4)-alpha-D-GlcNAc-diphospho-di-trans,poly-cis-dolichol + a di-trans,poly-cis-dolichyl phosphate + H(+) [RHEA:31307]
Member: ditrans,polycis-polyprenyl diphosphate synthase [(2E,6E)-farnesyl diphosphate specific] (EC 2.5.1.87). Genes: FMUND_3167 (A0A8H5Z389)
  n isopentenyl diphosphate + (2E,6E)-farnesyl diphosphate = a di-trans,poly-cis-polyprenyl diphosphate + n diphosphate [RHEA:53008]
Member: dolichyl-phosphate-mannose--protein mannosyltransferase (EC 2.4.1.109). Genes: FMUND_11631 (A0A8H6D707), FMUND_8979 (A0A8H6DCD4)
  a di-trans,poly-cis-dolichyl beta-D-mannosyl phosphate + L-threonyl-[protein] = 3-O-(alpha-D-mannosyl)-L-threonyl-[protein] + a di-trans,poly-cis-dolichyl phosphate + H(+) [RHEA:53396]
  a di-trans,poly-cis-dolichyl beta-D-mannosyl phosphate + L-seryl-[protein] = 3-O-(alpha-D-mannosyl)-L-seryl-[protein] + a di-trans,poly-cis-dolichyl phosphate + H(+) [RHEA:17377]
Member: mannosyl-oligosaccharide 1,2-alpha-mannosidase (EC 3.2.1.113). Genes: FMUND_556 (A0A8H5Z4I8), FMUND_585 (A0A8H5Z6B3)
  N(4)-(alpha-D-Man-(1->2)-alpha-D-Man-(1->2)-alpha-D-Man-(1->3)-[alpha-D-Man-(1->3)-[alpha-D-Man-(1->2)-alpha-D-Man-(1->6)]-alpha-D-Man-(1->6)]-beta-D-Man-(1->4)-beta-D-GlcNAc-(1->4)-beta-D-GlcNAc)-L-asparaginyl-[protein] (N-glucan mannose isomer 8A1,2,3B1,3) + 3 H2O = N(4)-(alpha-D-Man-(1->3)-[alpha-D-Man-(1->3)-[alpha-D-Man-(1->6)]-alpha-D-Man-(1->6)]-beta-D-Man-(1->4)-beta-D-GlcNAc-(1->4)-beta-D-GlcNAc)-L-asparaginyl-[protein] (N-glucan mannose isomer 5A1,2) + 3 beta-D-mannose [RHEA:56028]
  N(4)-(alpha-D-Man-(1->2)-alpha-D-Man-(1->2)-alpha-D-Man-(1->3)-[alpha-D-Man-(1->2)-alpha-D-Man-(1->3)-[alpha-D-Man-(1->2)-alpha-D-Man-(1->6)]-alpha-D-Man-(1->6)]-beta-D-Man-(1->4)-beta-D-GlcNAc-(1->4)-beta-D-GlcNAc)-L-asparaginyl-[protein] (N-glucan mannose isomer 9A1,2,3B1,2,3) + 4 H2O = N(4)-(alpha-D-Man-(1->3)-[alpha-D-Man-(1->3)-[alpha-D-Man-(1->6)]-alpha-D-Man-(1->6)]-beta-D-Man-(1->4)-beta-D-GlcNAc-(1->4)-beta-D-GlcNAc)-L-asparaginyl-[protein] (N-glucan mannose isomer 5A1,2) + 4 beta-D-mannose [RHEA:56008]
Member: polyprenal reductase (EC 1.3.1.94). Genes: FMUND_2979 (A0A8H5Z126)
  a di-trans,poly-cis-dolichal + NADP(+) = a di-trans,poly-cis-polyprenal + NADPH + H(+) [RHEA:80727]
Other members. Genes: FMUND_13634 (A0A8H5XYM7), FMUND_13377 (A0A8H5Y060), FMUND_11384 (A0A8H5Y6Z7), FMUND_10042 (A0A8H5YC75), FMUND_9812 (A0A8H5YCA8), FMUND_8974 (A0A8H5YHE0), FMUND_4602 (A0A8H5YWR4), FMUND_4110 (A0A8H5YX20), FMUND_4900 (A0A8H5YXM7), FMUND_3983 (A0A8H5Z0Q9), FMUND_1389 (A0A8H5Z4R7), FMUND_15 (A0A8H5Z6U8), FMUND_13178 (A0A8H6D4A9), FMUND_10644 (A0A8H6D8U6), FMUND_5817 (A0A8H6DH57), FMUND_5585 (A0A8H6DHI7), FMUND_3002 (A0A8H6DMK3)

Pathway: protein glycosylation (protein modification) in Fusarium mundagurra.
